EMBL GEMs Nonlabens sediminis NBRC 100970: Tyrosine, Tryptophan, and Phenylalanine Metabolism
Organism: Nonlabens sediminis NBRC 100970
21 reactions and 18 genes.
The model file names no subsystems; reactions are grouped by the subsystem or pathway that their identifiers have in BiGG, VMH, KEGG or MetaCyc, so a group may be only a fragment of its pathway.

reaction | equation | compartment | EC | gene rule | PMID
DDPA: 3-deoxy-D-arabino-heptulosonate 7-phosphate synthetase | D-Erythrose 4-phosphate + H2O + Phosphoenolpyruvate -> 2-Dehydro-3-deoxy-D-arabino-heptonate 7-phosphate + Phosphate | cytosol | 2.5.1.54 | WP_085775297.1 | -
DHQS: 3-dehydroquinate synthase | 2-Dehydro-3-deoxy-D-arabino-heptonate 7-phosphate -> 3-Dehydroquinate + Phosphate | cytosol | 4.2.3.4 | WP_085774817.1 or WP_085774889.1 | -
DHQTi: 3-dehydroquinate dehydratase, irreversible | 3-Dehydroquinate -> 3-Dehydroshikimate + H2O | cytosol | 4.2.1.10 | WP_042277577.1 | -
SHK3Dr: Shikimate dehydrogenase | 3-Dehydroshikimate + H+ + NADPH <-> NADP+ + Shikimate | cytosol | 1.1.1.282 | WP_085774739.1 | -
SHKK: Shikimate kinase | ATP + Shikimate -> ADP + H+ + Shikimate 5-phosphate | cytosol | 2.7.1.71 | WP_085774889.1 | -
PSCVT: 3-phosphoshikimate 1-carboxyvinyltransferase | Phosphoenolpyruvate + Shikimate 5-phosphate <-> 5-O-(1-Carboxyvinyl)-3-phosphoshikimate + Phosphate | cytosol | 2.5.1.19 | WP_085775294.1 | -
CHORS: Chorismate synthase | 5-O-(1-Carboxyvinyl)-3-phosphoshikimate -> Chorismate + Phosphate | cytosol | 4.2.3.5 | WP_085774691.1 | -
ANS: Anthranilate synthase | Chorismate + L-Glutamine -> Anthranilate + L-Glutamate + H+ + Pyruvate | cytosol | 4.1.3.27 | WP_085774245.1 or WP_085774248.1 or (WP_085774246.1 and WP_085774248.1) | -
ANPRT: Anthranilate phosphoribosyltransferase | Anthranilate + 5-Phospho-alpha-D-ribose 1-diphosphate -> Diphosphate + N-(5-Phospho-D-ribosyl)anthranilate | cytosol | 2.4.2.18 | WP_085774245.1 or WP_085774248.1 | -
PRAIi: Phosphoribosylanthranilate isomerase (irreversible) | N-(5-Phospho-D-ribosyl)anthranilate -> 1-(2-Carboxyphenylamino)-1-deoxy-D-ribulose 5-phosphate | cytosol | 5.3.1.24 | WP_085774243.1 | -
IGPS: Indole-3-glycerol-phosphate synthase | 1-(2-Carboxyphenylamino)-1-deoxy-D-ribulose 5-phosphate + H+ -> C'-(3-Indolyl)-glycerol 3-phosphate + CO2 + H2O | cytosol | 4.1.1.48 | WP_085774244.1 | -
TRPS1: Tryptophan synthase (indoleglycerol phosphate) | C'-(3-Indolyl)-glycerol 3-phosphate + L-Serine -> Glyceraldehyde 3-phosphate + H2O + L-Tryptophan | cytosol | 4.2.1.20 | WP_085774242.1 or (WP_042278815.1 and WP_085774242.1) | -
TRPS3: Tryptophan synthase (indoleglycerol phosphate) | C'-(3-Indolyl)-glycerol 3-phosphate -> Glyceraldehyde 3-phosphate + Indole | cytosol | 4.2.1.20 | WP_085774242.1 | -
TRPS2: Tryptophan synthase (indole) | Indole + L-Serine -> H2O + L-Tryptophan | cytosol | 4.2.1.20 | WP_042278815.1 | -
PHETA1: Phenylalanine transaminase | 2-Oxoglutarate + L-Phenylalanine <-> L-Glutamate + Phenylpyruvate | cytosol | 2.6.1.9 | WP_085774115.1 or WP_085775298.1 or WP_085775375.1 | -
TYRTA: Tyrosine transaminase | 2-Oxoglutarate + L-Tyrosine <-> 3-(4-Hydroxyphenyl)pyruvate + L-Glutamate | cytosol | 2.6.1.1, 2.6.1.5, 2.6.1.57 | WP_085774115.1 or WP_085775298.1 or WP_085775375.1 | -
IOR2b: Indolepyruvate ferredoxin oxidoreductase (phenylpyvurate) | CoA + Phenylpyruvate + Ferredoxin (oxidized form 4:2) <-> CO2 + H+ + Phenylacetyl-CoA + Ferredoxin (reduced form 4:2) | cytosol | - | - | -
IORb: Indolepyruvate ferredoxin oxidoreductase | CoA + Indolepyruvate + Ferredoxin (oxidized form 4:2) <-> CO2 + H+ + Ferredoxin (reduced form 4:2) + S-2-(indol-3-yl)acetyl-CoA | cytosol | - | - | -
CHORM: Chorismate mutase | Chorismate -> Prephenate | cytosol | 5.4.99.5 | WP_085775297.1 | -
PPND: Prephenate dehydrogenase | NAD+ + Prephenate -> 3-(4-Hydroxyphenyl)pyruvate + CO2 + NADH | cytosol | 1.3.1.12 | WP_085775712.1 | -
INDPYRD: Indole 3 pyruvate decarboxylase | H+ + Indolepyruvate <-> CO2 + Indole 3 acetaldehyde | cytosol | 4.1.1.74 | - | -

Genes: WP_085774245.1, WP_085774248.1, WP_085774246.1, WP_085775297.1, WP_085774691.1, WP_085774817.1, WP_085774889.1, WP_042277577.1, WP_085774244.1, WP_085774115.1, WP_085775298.1, WP_085775375.1, WP_085775712.1, WP_085774243.1, WP_085775294.1, WP_085774739.1, WP_085774242.1, WP_042278815.1